Glycine, serine, alanine, and threonine metabolism in Parabacteroides merdae ERR2230111
Subsystem of AGORA2 Parabacteroides merdae ERR2230111, a genome-scale metabolic model of Parabacteroides merdae ERR2230111, version 2.01. It holds 20 reactions and 27 genes.
Reactions are grouped by the subsystem they have in other AGORA2 strains.

reaction | equation | compartment | EC | gene rule | PMID
ASPKi: aspartate kinase, irreversible | L-aspartate + ATP -> 4-Phospho-L-aspartate + ADP | cytoplasm | - | ERR2230111.contigs.RAST.CDS.902 or ERR2230111.contigs.RAST.CDS.848 or ERR2230111.contigs.RAST.CDS.2031 | -
ASAD: aspartate-semialdehyde dehydrogenase | L-Aspartate 4-semialdehyde + NADP+ + phosphate <-> 4-Phospho-L-aspartate + H+ + NADPH | cytoplasm | 1.2.1.11 | ERR2230111.contigs.RAST.CDS.2453 | -
CHOLSH: Choline sulfate sulfohydrolase | Choline sulfate + H2O -> Choline + H+ + sulfate | cytoplasm | 3.1.6.6 | ERR2230111.contigs.RAST.CDS.2516 or ERR2230111.contigs.RAST.CDS.168 or ERR2230111.contigs.RAST.CDS.170 or ERR2230111.contigs.RAST.CDS.3441 or ERR2230111.contigs.RAST.CDS.3589 or ERR2230111.contigs.RAST.CDS.4001 or ERR2230111.contigs.RAST.CDS.754 or ERR2230111.contigs.RAST.CDS.3442 | -
GLYD: glycerate dehydrogenase | H+ + 3-hydroxypyruvate + NADH <-> D-glycerate + NAD+ | cytoplasm | 1.1.1.29 | ERR2230111.contigs.RAST.CDS.4168 or ERR2230111.contigs.RAST.CDS.1007 | -
GLYDy: Glycerate dehydrogenase (NADP) | H+ + 3-hydroxypyruvate + NADPH <-> D-glycerate + NADP+ | cytoplasm | 1.1.1.79, 1.1.1.81 | ERR2230111.contigs.RAST.CDS.1007 or ERR2230111.contigs.RAST.CDS.4168 | -
HSDx: homoserine dehydrogenase (NADH) | L-homoserine + NAD+ <-> L-Aspartate 4-semialdehyde + H+ + NADH | cytoplasm | 1.1.1.3 | ERR2230111.contigs.RAST.CDS.902 | -
HSDy: homoserine dehydrogenase (NADPH) | L-homoserine + NADP+ <-> L-Aspartate 4-semialdehyde + H+ + NADPH | cytoplasm | 1.1.1.3 | ERR2230111.contigs.RAST.CDS.902 | -
HSK: homoserine kinase | ATP + L-homoserine -> ADP + H+ + O-phosphonato-L-homoserine(2-) | cytoplasm | 2.7.1.39 | - | -
THRS: Threonine Synthase | H2O + O-phosphonato-L-homoserine(2-) -> phosphate + L-threonine | cytoplasm | 4.2.3.1 | ERR2230111.contigs.RAST.CDS.900 | -
THRAr: Threonine Aldolase | L-threonine <-> Acetaldehyde + Glycine | cytoplasm | 4.1.2.5 | ERR2230111.contigs.RAST.CDS.2320 | -
GCCa: glycine-cleavage complex | Glycine + H+ + Lipoylprotein -> S-Aminomethyldihydrolipoylprotein + CO2 | cytoplasm | 1.4.4.2 | ERR2230111.contigs.RAST.CDS.1552 | -
GCCb: glycine cleavage complex | S-Aminomethyldihydrolipoylprotein + 5,6,7,8-Tetrahydrofolate -> Dihydrolipolprotein + 5,10-Methylenetetrahydrofolate + Ammonium | cytoplasm | 2.1.2.10 | ERR2230111.contigs.RAST.CDS.4247 and ERR2230111.contigs.RAST.CDS.893 | -
GCCc: glycine-cleavage complex | Dihydrolipolprotein + NAD+ -> H+ + Lipoylprotein + NADH | cytoplasm | 1.8.1.4 | ERR2230111.contigs.RAST.CDS.4100 or (ERR2230111.contigs.RAST.CDS.1552 and ERR2230111.contigs.RAST.CDS.4247) or unknown genes and ERR2230111.contigs.RAST.CDS.4247) | -
GHMT2r: Glycine Hydroxymethyltransferase, Reversible | L-serine + 5,6,7,8-Tetrahydrofolate <-> Glycine + H2O + 5,10-Methylenetetrahydrofolate | cytoplasm | 2.1.2.1 | ERR2230111.contigs.RAST.CDS.565 | -
GLYAT: glycine C-acetyltransferase | Acetyl-CoA + Glycine <-> L-2-amino-3-oxobutanoic acid + CoA | cytoplasm | 2.3.1.29 | ERR2230111.contigs.RAST.CDS.979 | -
THRD: L-threonine dehydrogenase | NAD+ + L-threonine -> L-2-amino-3-oxobutanoic acid + H+ + NADH | cytoplasm | 1.1.1.103 | ERR2230111.contigs.RAST.CDS.977 | -
THRD_L: L-Threonine Deaminase | L-threonine -> 2-Oxobutanoate + Ammonium | cytoplasm | 4.3.1.19 | - | -
PGCDr: 3-Phospho-D-glycerateNAD+ 2-oxidoreductase | 3-Phospho-D-glycerate + NAD+ <-> 3-phosphonatooxypyruvate(3-) + H+ + NADH | cytoplasm | 1.1.1.95 | ERR2230111.contigs.RAST.CDS.385 | -
PSERT: Phosphoserine Transaminase | 3-phosphonatooxypyruvate(3-) + L-glutamate -> 2-Oxoglutarate + O-Phospho-L-serine | cytoplasm | 2.6.1.52 | ERR2230111.contigs.RAST.CDS.384 | -
PSP_L: Phosphoserine Phosphatase (L-Serine) | H2O + O-Phospho-L-serine -> phosphate + L-serine | cytoplasm | 3.1.3.3 | ERR2230111.contigs.RAST.CDS.596 or ERR2230111.contigs.RAST.CDS.2369 | -

Genes: ERR2230111.contigs.RAST.CDS.2453, ERR2230111.contigs.RAST.CDS.902, ERR2230111.contigs.RAST.CDS.848, ERR2230111.contigs.RAST.CDS.2031, ERR2230111.contigs.RAST.CDS.2516, ERR2230111.contigs.RAST.CDS.168, ERR2230111.contigs.RAST.CDS.170, ERR2230111.contigs.RAST.CDS.3441, ERR2230111.contigs.RAST.CDS.3589, ERR2230111.contigs.RAST.CDS.4001, ERR2230111.contigs.RAST.CDS.754, ERR2230111.contigs.RAST.CDS.3442, ERR2230111.contigs.RAST.CDS.1552, ERR2230111.contigs.RAST.CDS.4247, ERR2230111.contigs.RAST.CDS.893, ERR2230111.contigs.RAST.CDS.4100, ERR2230111.contigs.RAST.CDS.565, ERR2230111.contigs.RAST.CDS.979, ERR2230111.contigs.RAST.CDS.4168, ERR2230111.contigs.RAST.CDS.1007, ERR2230111.contigs.RAST.CDS.385, ERR2230111.contigs.RAST.CDS.384, ERR2230111.contigs.RAST.CDS.596, ERR2230111.contigs.RAST.CDS.2369, ERR2230111.contigs.RAST.CDS.2320, ERR2230111.contigs.RAST.CDS.977, ERR2230111.contigs.RAST.CDS.900